Nutrient uptake > nitrogen assimilation > nitrate assimilation
Oropetium thomaeum, MapMan bin assignment (PLAZA 5.0)

Identifier: 25.1.3
Parent bin: Nutrient uptake > nitrogen assimilation
Child terms with annotated genes: Nutrient uptake > nitrogen assimilation > nitrate assimilation > nitrate reductase (3); Nutrient uptake > nitrogen assimilation > nitrate assimilation > nitrite reductase (1)

Nutrient uptake > nitrogen assimilation > nitrate assimilation > nitrate reductase (3):
Ot_Chr1_g02593, Ot_Chr1_g04351, Ot_Chr9_g20423

Nutrient uptake > nitrogen assimilation > nitrate assimilation > nitrite reductase (1):
Ot_Chr1_g04315
